# Il17rd
Organism: Rattus norvegicus

Ligands in cell-cell communication lists:
1. Il17a (Interleukin-17A): listed by ConnectomeDB2025; inferred from the human pair; PMID 31175175
2. Tnfrsf1b (Tumor necrosis factor receptor superfamily member 1B): listed by ConnectomeDB2025; inferred from the human pair; PMID 25378394